Sulfur metabolism - Streptomyces stoeckheimensis
KEGG pathway ssto00920
Organism: Streptomyces stoeckheimensis (Prokaryotes > Bacteria > Actinomycetota > Streptomyces)
The steps and any description are KEGG's general ones. This genome's genes are matched to them by orthology.
Only part of this genome's gene assignments is listed here.
Class: Metabolism > Energy metabolism

Assimilatory sulfate reduction, sulfate => H2S (module M00176, complete in this genome)
(1) Sulfate <=> Adenylyl sulfate. ATP + Sulfate <=> Diphosphate + Adenylyl sulfate (R00529, EC 2.7.7.4). Catalysed by sulfate adenylyltransferase subunit 2: cysD (ACE1OC_00380), cysD (ACE1OC_09725).
(2) Adenylyl sulfate => 3'-Phosphoadenylyl sulfate. ATP + Adenylyl sulfate <=> ADP + 3'-Phosphoadenylyl sulfate (R00509, EC 2.7.1.25). Catalysed by adenylylsulfate kinase: cysC (ACE1OC_00385), cysC (ACE1OC_09720).
(3) 3'-Phosphoadenylyl sulfate => Sulfite. Thioredoxin + 3'-Phosphoadenylyl sulfate <=> Thioredoxin disulfide + Sulfite + Adenosine 3',5'-bisphosphate (R02021, EC 1.8.4.8). Catalysed by phosphoadenosine phosphosulfate reductase: ACE1OC_09715.
(4) Sulfite <=> Hydrogen sulfide. Reaction R00858 or R00859.

Modules complete in this genome
  Assimilatory sulfate reduction, sulfate => H2S (M00176)
